Organism: Amphritea atlantica JCM 14776, genome GCF_024347255.1 (Gammaproteobacteria); 22 of 26 orthologous groups of one pathway present.

- AlaS, Alanyl-tRNA synthetase (COG0013; EC 6.1.1.7): OCU43_RS02925 (WP_175483579.1, 854 aa)
- ArgS, Arginyl-tRNA synthetase (COG0018; EC 6.1.1.19): OCU43_RS01535 (WP_091354900.1, 561 aa)
- AspS, Aspartyl-tRNA synthetase (COG0173; EC 6.1.1.12): OCU43_RS12885 (WP_091355831.1, 587 aa)
- CysS, Cysteinyl-tRNA synthetase (COG0215; EC 6.1.1.16): OCU43_RS10580 (WP_091358625.1, 461 aa)
- GatA, Asp-tRNAAsn/Glu-tRNAGln amidotransferase A subunit or related amidase (COG0154; EC 6.3.5.7): OCU43_RS06730 (WP_261832998.1, 379 aa), OCU43_RS09030 (WP_217647376.1, 473 aa), OCU43_RS13250 (WP_091355984.1, 479 aa), OCU43_RS15615 (WP_245756651.1, 606 aa), OCU43_RS18340 (WP_091357720.1, 482 aa)
- GatB, Asp-tRNAAsn/Glu-tRNAGln amidotransferase B subunit (COG0064): OCU43_RS18345 (WP_091357723.1, 485 aa)
- GatC, Asp-tRNAAsn/Glu-tRNAGln amidotransferase C subunit (COG0721): OCU43_RS18335 (WP_091357718.1, 95 aa)
- GlyS, Glycyl-tRNA synthetase beta subunit (COG0751; EC 6.1.1.14): OCU43_RS00155 (WP_217647390.1, 700 aa)
- GlyQ, Glycyl-tRNA synthetase alpha subunit (COG0752; EC 6.1.1.14): OCU43_RS00160 (WP_091354277.1, 324 aa)
- HisS, Histidyl-tRNA synthetase (COG0124; EC 6.1.1.21): OCU43_RS18695 (WP_217647476.1, 411 aa)
- IleS, Isoleucyl-tRNA synthetase (COG0060; EC 6.1.1.5): OCU43_RS20515 (WP_091361771.1, 942 aa)
- LeuS, Leucyl-tRNA synthetase (COG0495; EC 6.1.1.4): OCU43_RS02410 (WP_091362033.1, 863 aa)
- LysU, Lysyl-tRNA synthetase (class II) (COG1190; EC 6.1.1.6): OCU43_RS18900 (WP_091361205.1, 500 aa)
- MetG, Methionyl-tRNA synthetase (COG0143; EC 6.1.1.10): OCU43_RS13595 (WP_091356156.1, 681 aa)
- PheS, Phenylalanyl-tRNA synthetase alpha subunit (COG0016; EC 6.1.1.20): OCU43_RS17550 (WP_091357363.1, 327 aa)
- PheT, Phenylalanyl-tRNA synthetase beta subunit (COG0072; EC 6.1.1.20): OCU43_RS17545 (WP_091357361.1, 796 aa)
- ProS, Prolyl-tRNA synthetase (COG0442; EC 6.1.1.15): OCU43_RS09775 (WP_091358173.1, 573 aa)
- SerS, Seryl-tRNA synthetase (COG0172; EC 6.1.1.11): OCU43_RS10740 (WP_091359112.1, 423 aa)
- TrpS, Tryptophanyl-tRNA synthetase (COG0180; EC 6.1.1.2): OCU43_RS05535 (WP_091360816.1, 427 aa)
- TyrS, Tyrosyl-tRNA synthetase (COG0162; EC 6.1.1.1): OCU43_RS13315 (WP_091356023.1, 426 aa), OCU43_RS20020 (WP_091361676.1, 432 aa)
- ThrS, Threonyl-tRNA synthetase (COG0441; EC 6.1.1.3): OCU43_RS17570 (WP_091357369.1, 638 aa)
- ValS, Valyl-tRNA synthetase (COG0525; EC 6.1.1.9): OCU43_RS18965 (WP_091361185.1, 953 aa)
Not found in this genome: AsnS (COG0017), GRS1 (COG0423), LysS (COG1384), SepRS (COG2024)

Pathway or system: Aminoacyl-tRNA synthetases.
